AGORA2 Fusicatenibacter saccharivorans ERR1022307: Starch and sucrose metabolism
Organism: Fusicatenibacter saccharivorans ERR1022307
20 reactions and 27 genes.

1. 1,4-beta-D-Glucan glucohydrolase (BGLA), EC 3.2.1.21
   cellobiose + Water → 2 D-glucose  (cytosol)
   Genes: ERR1022307.contigs.RAST.CDS.1097 or ERR1022307.contigs.RAST.CDS.3462 or ERR1022307.contigs.RAST.CDS.351 or ERR1022307.contigs.RAST.CDS.2794 or ERR1022307.contigs.RAST.CDS.820 or ERR1022307.contigs.RAST.CDS.567 or ERR1022307.contigs.RAST.CDS.1307 or ERR1022307.contigs.RAST.CDS.352 or ERR1022307.contigs.RAST.CDS.2233 or ERR1022307.contigs.RAST.CDS.2787 or ERR1022307.contigs.RAST.CDS.3067 or ERR1022307.contigs.RAST.CDS.1489 or ERR1022307.contigs.RAST.CDS.819 or ERR1022307.contigs.RAST.CDS.1015 or ERR1022307.contigs.RAST.CDS.2049 or ERR1022307.contigs.RAST.CDS.2477

2. beta-glucosidase (methyl-alpha-D-glucoside) (MADGBG), EC 3.2.1.21
   Water + alpha-Methyl-D-glucoside ⇌ D-glucose + methanol  (cytosol)
   Genes: ERR1022307.contigs.RAST.CDS.2787 or ERR1022307.contigs.RAST.CDS.1489 or ERR1022307.contigs.RAST.CDS.3067 or ERR1022307.contigs.RAST.CDS.819 or ERR1022307.contigs.RAST.CDS.2049 or ERR1022307.contigs.RAST.CDS.2477 or ERR1022307.contigs.RAST.CDS.1015 or ERR1022307.contigs.RAST.CDS.3462 or ERR1022307.contigs.RAST.CDS.1097 or ERR1022307.contigs.RAST.CDS.820 or ERR1022307.contigs.RAST.CDS.351 or ERR1022307.contigs.RAST.CDS.2794 or ERR1022307.contigs.RAST.CDS.1307 or ERR1022307.contigs.RAST.CDS.567 or ERR1022307.contigs.RAST.CDS.2233 or ERR1022307.contigs.RAST.CDS.352

3. beta-glucosidase (MBDGBG), EC 3.2.1.21
   Water + beta-Methylglucoside ⇌ D-glucose + methanol  (cytosol)
   Genes: ERR1022307.contigs.RAST.CDS.567 or ERR1022307.contigs.RAST.CDS.1307 or ERR1022307.contigs.RAST.CDS.2233 or ERR1022307.contigs.RAST.CDS.352 or ERR1022307.contigs.RAST.CDS.1097 or ERR1022307.contigs.RAST.CDS.3462 or ERR1022307.contigs.RAST.CDS.2794 or ERR1022307.contigs.RAST.CDS.351 or ERR1022307.contigs.RAST.CDS.820 or ERR1022307.contigs.RAST.CDS.819 or ERR1022307.contigs.RAST.CDS.1015 or ERR1022307.contigs.RAST.CDS.2049 or ERR1022307.contigs.RAST.CDS.2477 or ERR1022307.contigs.RAST.CDS.2787 or ERR1022307.contigs.RAST.CDS.3067 or ERR1022307.contigs.RAST.CDS.1489

4. Maltodextrin glucosidase (dextrin) (DEXTRINASE), EC 3.2.1.20
   Dextrin + 5 Water → 6 D-glucose  (cytosol)
   Genes: ERR1022307.contigs.RAST.CDS.220 or ERR1022307.contigs.RAST.CDS.3073

5. beta-fructofuranosidase (FFSD), EC 3.2.1.26
   Water + Sucrose 6-phosphate → D-Fructose + D-Glucose 6-phosphate  (cytosol)
   Genes: ERR1022307.contigs.RAST.CDS.1852 or ERR1022307.contigs.RAST.CDS.2300

6. glycogen synthase (ADPGlc) (GLCS1), EC 2.4.1.21
   ADP alpha-D-glucoside(2-) → ADP + Glycogen + proton  (cytosol)
   Genes: ERR1022307.contigs.RAST.CDS.1961

7. glycogen phosphorylase (GLCP)
   Glycogen + hydrogenphosphate → D-Glucose 1-phosphate  (cytosol)
   Genes: ERR1022307.contigs.RAST.CDS.2624 or ERR1022307.contigs.RAST.CDS.3222

8. Isomaltose 6-alpha-D-glucanohydrolase (ISOMALT), EC 3.2.1.10
   Water + Isomaltose, Brachiose → 2 D-glucose  (cytosol)
   Genes: ERR1022307.contigs.RAST.CDS.3073 or ERR1022307.contigs.RAST.CDS.220

9. maltose-6-phosphate hydrolase (MALT6PH), EC 3.2.1.122
   Water + Maltose 6-phosphate → D-Glucose 6-phosphate + D-glucose  (cytosol)

10. trehalose-6-phosphate hydrolase (TRE6PH), EC 3.2.1.93
   Water + alpha,alpha-Trehalose 6-phosphate → D-Glucose 6-phosphate + D-glucose  (cytosol)

11. Amylomaltase (maltotriose) (AMALT1), EC 2.4.1.25
   Maltose + maltotriose → D-glucose + Maltotetraose  (cytosol)
   Genes: ERR1022307.contigs.RAST.CDS.2622

12. Amylomaltase (maltotetraose) (AMALT2), EC 2.4.1.25
   Maltose + Maltotetraose → D-glucose + maltopentaose  (cytosol)
   Genes: ERR1022307.contigs.RAST.CDS.2622

13. Amylomaltase (maltopentaose) (AMALT3), EC 2.4.1.25
   Maltose + maltopentaose → D-glucose + Maltohexaose  (cytosol)
   Genes: ERR1022307.contigs.RAST.CDS.2622

14. Amylomaltase (maltohexaose) (AMALT4), EC 2.4.1.25
   Maltose + Maltohexaose → D-glucose + maltoheptaose  (cytosol)
   Genes: ERR1022307.contigs.RAST.CDS.2622

15. Maltodextrin glucosidase (maltoheptaose) (MLTG5), EC 3.2.1.1
   Water + maltoheptaose → D-glucose + Maltohexaose  (cytosol)
   Genes: ERR1022307.contigs.RAST.CDS.3073 or ERR1022307.contigs.RAST.CDS.220

16. Maltodextrin glucosidase (maltohexaose) (MLTG4), EC 3.2.1.1
   Water + Maltohexaose → D-glucose + maltopentaose  (cytosol)
   Genes: ERR1022307.contigs.RAST.CDS.220 or ERR1022307.contigs.RAST.CDS.3073

17. Maltodextrin glucosidase (maltopentaose) (MLTG3), EC 3.2.1.1
   Water + maltopentaose → D-glucose + Maltotetraose  (cytosol)
   Genes: ERR1022307.contigs.RAST.CDS.3073 or ERR1022307.contigs.RAST.CDS.220

18. Maltodextrin glucosidase (maltotetraose) (MLTG2), EC 3.2.1.1
   Water + Maltotetraose → D-glucose + maltotriose  (cytosol)
   Genes: ERR1022307.contigs.RAST.CDS.220 or ERR1022307.contigs.RAST.CDS.3073

19. Maltodextrin Glucosidase (Maltotriose) (MLTG1), EC 3.2.1.20
   Water + maltotriose → D-glucose + Maltose  (cytosol)
   Genes: ERR1022307.contigs.RAST.CDS.220 or ERR1022307.contigs.RAST.CDS.3073

20. Alpha-Glucosidase (MALT), EC 3.2.1.20
   Water + Maltose → 2 D-glucose  (cytosol)
   Genes: (ERR1022307.contigs.RAST.CDS.3073 or ERR1022307.contigs.RAST.CDS.220) or (ERR1022307.contigs.RAST.CDS.2759 or ERR1022307.contigs.RAST.CDS.2644) or ERR1022307.contigs.RAST.CDS.3074